A KEGG organism pathway
Organism: Mycoplasma suis Illinois (Prokaryotes > Bacteria > Mycoplasmatota > Mycoplasma)
Derived from the reference map by orthology, which does not show that the pathway is active here.
Only part of this genome's gene assignments is listed here.

Reactions
- Glycerol => sn-Glycerol 3-phosphate. ATP + Glycerol <=> ADP + sn-Glycerol 3-phosphate (R00847, EC 2.7.1.30). Catalysed by glycerol kinase: glpK (MSU_0290).

Name of this pathway: Glycerolipid metabolism - Mycoplasma suis Illinois
KEGG pathway mss00561
Class: Metabolism > Lipid metabolism
